Organism: Zea mays CML247
Source: MaizeGDB_E2P2_CML247 E2P2 pathway table (computationally predicted pathway/genome database)

Steps:
1. 1,4-dihydroxy-2-naphthoate + an oxidized electron carrier => 2-carboxy-1,4-naphthoquinone + a reduced two electron carrier
   no enzyme is linked to this step in the database
2. 2-carboxy-1,4-naphthoquinone + phytyl diphosphate + H+ => demethylphylloquinone + diphosphate + CO2 (EC 2.5.1.130)
   enzyme: 2-carboxy-1,4-naphthoquinone phytyltransferase, encoded by Zm00023ab007990
3. demethylphylloquinone + NADPH + H+ => demethylphylloquinol + NADP+ (EC 1.6.5.12)
   enzyme: demethylphylloquinone reductase, encoded by Zm00023ab383890
4. S-adenosyl-L-methionine + demethylphylloquinol => phylloquinol + S-adenosyl-L-homocysteine + H+ (EC 2.1.1.329)
   enzyme: demethylphylloquinol methyltransferase, encoded by Zm00023ab438870

Genes (3): Zm00023ab007990, Zm00023ab383890, Zm00023ab438870

Pathway name: phylloquinol biosynthesis

Identifier: PWY-5027
Synonyms: vitamin K1 biosynthesis; phylloquinone biosynthesis
Pathway class: Phylloquinol Biosynthesis; Vitamin Biosynthesis
Linked pathways: 1,4-dihydroxy-2-naphthoate -> 1,4-dihydroxy-2-naphthoate biosynthesis II (plants); chorismate -> chorismate biosynthesis I
Evidence in the reference record: computational

Summary (from the reference record of this pathway):
General background: Phylloquinone (vitamin K1, 2-methyl-3-phytyl-1,4-naphthoquinone) acts as the electron transfer cofactor A1 of photosystem I (PS I) in higher plants and cyanobacteria. In microbial organisms a very similar compound menaquinone (menaquinol-8 biosynthesis) plays an essential role in several anaerobic electron transport systems [PMID 8626063]. The chemical structure of menaquinone (vitamin K2) exhibits a partly unsaturated predominantly C-40 side chain whereas phylloquinone consists of a mostly saturated, C-20 phytyl side chain [PMID 15686525]. The biosynthesis of phylloquinone was studied in detail in the cyanobacteria Synechocystis sp. PCC 6803 and the genes encoding enzymes of this pathway were identified by comparison with genes encoding enzymes of the menaquinone biosynthetic pathway in Escherichia coli [PMID 8626063]. With the isolation and functional confirmation of the homolog genes in Synechocystis encoding for phytyl transferase, 1,4-dihydroxy-2-naphthoate synthase [PMID 10722690], 2-phytyl-1,4-naphthoquinone methyltransferase [PMID 11772039], SHCHC synthase and o-succinylbenzoic acid-CoA synthase most of the enzymatic steps of the phylloquinone bisoynthesis have been determined and proven to be highly identical with those in the menaquinone biosynthesis. The biosynthesis of certain components of the multienzyme complex PS I of cyanobacteria and plants such as phylloquinone have been found to follow analogous routes including corresponding enzymatic activities which reflects the function and phylogenetic origin of PS I in photosynthetic species. About the pathway: The enzymatic steps involved in the biosynthesis of phylloquinone in cyanobacteria and plants are almost identical to the biosynthetic route leading to the microbial complement menaquinone. However, it has been demonstrated in cell suspensions of Galium mollugo that the formation of the key intermediate 1,4-dihydroxy-2-naphtoate (DHNA) preferably occurs via 4-(2'-carboxyphenyl)-4-oxobutyryl CoA. The o-succinylbenzoate CoA ligase catalyzes the attachment of the CoA to the C1 of the side chain of o-succinylbenzoate (OSB), creating the "aliphatic" variant of o-succinylbenzoate-CoA instead of forming the "aromatic" isomer where the CoA ester is attached to the aromatic carboxyl group. The following reaction, the prenylation of DHNA is the discernible step between phylloquinone and menaquinone biosynthesis. The DHNA phytyltransferase catalyzes the attachment of a C-20 phytyl side chain leading to demethylphylloquinone [PMID 15686525], whereas the microbial DHNA octaprenyltransferase attaches a C-40 side chain forming demethylmenaquinone-8. It has been found that phylloquinone is not absolutely required for efficient electron transfer in PS I [PMID 10722690]. In Synechocystis sp. PCC 6803 benzoquinones such as plastoquinone-9, usually acting as secondary electron acceptor in PS II [PMID 11470786] [PMID 15681848] can efficiently replace phylloquinone in the A1-site of PS I as a one-electron cofactor. However, as shown in an Arabidopsis mutant the deficiency of phylloquinone causes distortions in the thylakoid structure of chloroplasts, may abolish PS I and affects the functionality of PS II [PMID 15686525].
